Organism: Cohnella zeiphila. Proteins placed by automatic annotation (unreviewed entries).

Sub-pathway: FAD from FMN
Step 1 of 1: FAD synthase (EC 2.7.7.2); riboflavin kinase (EC 2.7.1.26). Genes: H7C18_18450 (A0A7X0SQ86)
  FMN + ATP + H(+) = FAD + diphosphate [RHEA:17237]
  riboflavin + ATP = FMN + ADP + H(+) [RHEA:14357]

Pathway: FAD biosynthesis (cofactor biosynthesis) in Cohnella zeiphila.
